EMBL GEMs Blastopirellula marina DSM 3645: Glycerophospholipid metabolism
Organism: Blastopirellula marina DSM 3645
108 reactions and 17 genes.
The model file names no subsystems; reactions are grouped by the subsystem or pathway that their identifiers have in BiGG, VMH, KEGG or MetaCyc, so a group may be only a fragment of its pathway.

1. 2-acyl-glycerophospho-ethanolamine acyltransferase (n-C12:0) (2AGPEAT120)
   2-Acyl-sn-glycero-3-phosphoethanolamine (n-C12:0) + ATP + Dodecanoate (n-C12:0) → AMP + Phosphatidylethanolamine (didodecanoyl, n-C12:0) + Diphosphate  (cytosol)
   Genes: WP_002654713.1 or WP_040352820.1

2. 2-acyl-glycerophospho-ethanolamine acyltransferase (n-C16:0) (2AGPEAT160), EC 2.3.1.40
   2-Acyl-sn-glycero-3-phosphoethanolamine (n-C16:0) + ATP + Hexadecanoate (n-C16:0) → AMP + Phosphatidylethanolamine (dihexadecanoyl, n-C16:0) + Diphosphate  (cytosol)
   Genes: WP_002654713.1 or WP_040352820.1

3. 2-acyl-glycerophospho-ethanolamine acyltransferase (n-C18:0) (2AGPEAT180), EC 2.3.1.40
   2-Acyl-sn-glycero-3-phosphoethanolamine (n-C18:0) + ATP + Octadecanoate (n-C18:0) → AMP + Phosphatidylethanolamine (dioctadecanoyl, n-C18:0) + Diphosphate  (cytosol)
   Genes: WP_002654713.1 or WP_040352820.1

4. 2-acyl-glycerophospho-ethanolamine acyltransferase (n-C18:1) (2AGPEAT181)
   2-Acyl-sn-glycero-3-phosphoethanolamine (n-C18:1) + ATP + Octadecenoate (n-C18:1) → AMP + Phosphatidylethanolamine (dioctadec-11-enoyl, n-C18:1) + Diphosphate  (cytosol)
   Genes: WP_002654713.1 or WP_040352820.1

5. 2-acyl-glycerophospho-glycerol acyltransferase (n-C12:0) (2AGPGAT120)
   2-Acyl-sn-glycero-3-phosphoglycerol (n-C12:0) + ATP + Dodecanoate (n-C12:0) → AMP + Phosphatidylglycerol (didodecanoyl, n-C12:0) + Diphosphate  (cytosol)
   Genes: WP_002654713.1 or WP_040352820.1

6. 2-acyl-glycerophospho-glycerol acyltransferase (n-C16:0) (2AGPGAT160)
   2-Acyl-sn-glycero-3-phosphoglycerol (n-C16:0) + ATP + Hexadecanoate (n-C16:0) → AMP + Phosphatidylglycerol (dihexadecanoyl, n-C16:0) + Diphosphate  (cytosol)
   Genes: WP_002654713.1 or WP_040352820.1

7. 2-acyl-glycerophospho-glycerol acyltransferase (n-C18:0) (2AGPGAT180)
   2-Acyl-sn-glycero-3-phosphoglycerol (n-C18:0) + ATP + Octadecanoate (n-C18:0) → AMP + Phosphatidylglycerol (dioctadecanoyl, n-C18:0) + Diphosphate  (cytosol)
   Genes: WP_002654713.1 or WP_040352820.1

8. 2-acyl-glycerophospho-glycerol acyltransferase (n-C18:1) (2AGPGAT181)
   2-Acyl-sn-glycero-3-phosphoglycerol (n-C18:1) + ATP + Octadecenoate (n-C18:1) → AMP + Phosphatidylglycerol (dioctadec-11-enoyl, n-C18:1) + Diphosphate  (cytosol)
   Genes: WP_002654713.1 or WP_040352820.1

9. Acyl-(acyl carrier protein):phosphate acyltransferase (C14:1) (ACPPAT141)
   H+ + Phosphate + Cis-tetradec-7-enoyl-[acyl-carrier protein] (n-C14:1) → Acyl carrier protein + Tetradecanoyl-phosphate (n-C14:1)  (cytosol)

10. Acylphosphatase (C14:1) (APH141)
   H2O + Tetradecanoyl-phosphate (n-C14:1) → 2 H+ + Phosphate + Tetradecenoate (n-C14:1)  (cytosol)
   Genes: WP_040352854.1

11. 2-acyl-glycerophospho-ethanolamine acyltransferase (n-C14:1) (2AGPEAT141)
   2-Acyl-sn-glycero-3-phosphoethanolamine (n-C14:1) + ATP + Tetradecenoate (n-C14:1) → AMP + Phosphatidylethanolamine (ditetradec-7-enoyl, n-C14:1) + Diphosphate  (cytosol)
   Genes: WP_002654713.1 or WP_040352820.1

12. 2-acyl-glycerophospho-glycerol acyltransferase (n-C14:1) (2AGPGAT141)
   2-Acyl-sn-glycero-3-phosphoglycerol (n-C14:1) + ATP + Tetradecenoate (n-C14:1) → AMP + Phosphatidylglycerol (ditetradec-7-enoyl, n-C14:1) + Diphosphate  (cytosol)
   Genes: WP_002654713.1 or WP_040352820.1

13. Diacylglycerol kinase (n-C12:0) (DAGK120)
   1,2-Diacyl-sn-glycerol (didodecanoyl, n-C12:0) + ATP → ADP + H+ + 1,2-didodecanoyl-sn-glycerol 3-phosphate  (cytosol)
   Genes: WP_002650659.1

14. CDP-diacylglycerol synthetase (n-C12:0) (DASYN120), EC 2.7.7.41
   CTP + H+ + 1,2-didodecanoyl-sn-glycerol 3-phosphate → CDP-1,2-didodecanoylglycerol + Diphosphate  (cytosol)
   Genes: WP_002652040.1 or WP_040352315.1 or WP_081444991.1

15. Phosphatidylglycerol synthase (n-C12:0) (PGSA120), EC 2.7.8.5
   CDP-1,2-didodecanoylglycerol + Glycerol 3-phosphate → CMP + H+ + Phosphatidylglycerophosphate (didodecanoyl, n-C12:0)  (cytosol)
   Genes: WP_002653036.1

16. Diacylglycerol kinase (n-C14:0) (DAGK140)
   1,2-Diacyl-sn-glycerol (ditetradecanoyl, n-C14:0) + ATP → ADP + H+ + 1,2-ditetradecanoyl-sn-glycerol 3-phosphate  (cytosol)
   Genes: WP_002650659.1

17. CDP-diacylglycerol synthetase (n-C14:0) (DASYN140), EC 2.7.7.41
   CTP + H+ + 1,2-ditetradecanoyl-sn-glycerol 3-phosphate → CDP-1,2-ditetradecanoylglycerol + Diphosphate  (cytosol)
   Genes: WP_002652040.1 or WP_040352315.1 or WP_081444991.1

18. Phosphatidylglycerol synthase (n-C14:0) (PGSA140)
   CDP-1,2-ditetradecanoylglycerol + Glycerol 3-phosphate → CMP + H+ + Phosphatidylglycerophosphate (ditetradecanoyl, n-C14:0)  (cytosol)
   Genes: WP_002653036.1

19. Diacylglycerol kinase (n-C14:1) (DAGK141)
   1,2-Diacyl-sn-glycerol (ditetradec-7-enoyl, n-C14:1) + ATP → ADP + H+ + 1,2-ditetradec-7-enoyl-sn-glycerol 3-phosphate  (cytosol)
   Genes: WP_002650659.1

20. CDP-diacylglycerol synthetase (n-C14:1) (DASYN141), EC 2.7.7.41
   CTP + H+ + 1,2-ditetradec-7-enoyl-sn-glycerol 3-phosphate → CDP-1,2-ditetradec-7-enoylglycerol + Diphosphate  (cytosol)
   Genes: WP_040352315.1 or WP_081444991.1

21. Phosphatidylglycerol synthase (n-C14:1) (PGSA141)
   CDP-1,2-ditetradec-7-enoylglycerol + Glycerol 3-phosphate → CMP + H+ + Phosphatidylglycerophosphate (ditetradec-7-enoyl, n-C14:1)  (cytosol)
   Genes: WP_002653036.1

22. Diacylglycerol kinase (n-C16:0) (DAGK160), EC 2.7.1.107
   1,2-Diacyl-sn-glycerol (dihexadecanoyl, n-C16:0) + ATP → ADP + H+ + 1,2-dihexadecanoyl-sn-glycerol 3-phosphate  (cytosol)
   Genes: WP_002650659.1

23. CDP-diacylglycerol synthetase (n-C16:0) (DASYN160), EC 2.7.7.41
   CTP + H+ + 1,2-dihexadecanoyl-sn-glycerol 3-phosphate → CDP-1,2-dihexadecanoylglycerol + Diphosphate  (cytosol)
   Genes: WP_002652040.1 or WP_040352315.1 or WP_081444991.1

24. Phosphatidylglycerol synthase (n-C16:0) (PGSA160), EC 2.7.8.5
   CDP-1,2-dihexadecanoylglycerol + Glycerol 3-phosphate → CMP + H+ + Phosphatidylglycerophosphate (dihexadecanoyl, n-C16:0)  (cytosol)
   Genes: WP_002653036.1

25. Diacylglycerol kinase (n-C16:1) (DAGK161)
   1,2-Diacyl-sn-glycerol (dihexadec-9-enoyl, n-C16:1) + ATP → ADP + H+ + 1,2-dihexadec-9-enoyl-sn-glycerol 3-phosphate  (cytosol)
   Genes: WP_002650659.1

26. CDP-diacylglycerol synthetase (n-C16:1) (DASYN161), EC 2.7.7.41
   CTP + H+ + 1,2-dihexadec-9-enoyl-sn-glycerol 3-phosphate → CDP-1,2-dihexadec-9-enoylglycerol + Diphosphate  (cytosol)
   Genes: WP_002652040.1 or WP_040352315.1 or WP_081444991.1

27. Phosphatidylglycerol synthase (n-C16:1) (PGSA161), EC 2.7.8.5
   CDP-1,2-dihexadec-9-enoylglycerol + Glycerol 3-phosphate → CMP + H+ + Phosphatidylglycerophosphate (dihexadec-9-enoyl, n-C16:1)  (cytosol)
   Genes: WP_002653036.1

28. Diacylglycerol kinase (n-C18:0) (DAGK180)
   1,2-Diacyl-sn-glycerol (dioctadecanoyl, n-C18:0) + ATP → ADP + H+ + 1,2-dioctadecanoyl-sn-glycerol 3-phosphate  (cytosol)
   Genes: WP_002650659.1

29. CDP-diacylglycerol synthetase (n-C18:0) (DASYN180), EC 2.7.7.41
   CTP + H+ + 1,2-dioctadecanoyl-sn-glycerol 3-phosphate → CDP-1,2-dioctadecanoylglycerol + Diphosphate  (cytosol)
   Genes: WP_002652040.1 or WP_040352315.1 or WP_081444991.1

30. Phosphatidylglycerol synthase (n-C18:0) (PGSA180), EC 2.7.8.5
   CDP-1,2-dioctadecanoylglycerol + Glycerol 3-phosphate → CMP + H+ + Phosphatidylglycerophosphate (dioctadecanoyl, n-C18:0)  (cytosol)
   Genes: WP_002653036.1

31. Phosphatidylserine syntase (n-C18:0) (PSSA180), EC 2.7.8.8
   CDP-1,2-dioctadecanoylglycerol + L-Serine → CMP + H+ + Phosphatidylserine (dioctadecanoyl, n-C18:0)  (cytosol)

32. Phosphatidylserine decarboxylase (n-C18:0) (PSD180), EC 4.1.1.65
   H+ + Phosphatidylserine (dioctadecanoyl, n-C18:0) → CO2 + Phosphatidylethanolamine (dioctadecanoyl, n-C18:0)  (cytosol)

33. Glycerophosphodiester phosphodiesterase (Glycerophosphoethanolamine) (GPDDA2), EC 3.1.4.46
   Sn-Glycero-3-phosphoethanolamine + H2O → Ethanolamine + Glycerol 3-phosphate + H+  (cytosol)
   Genes: WP_002651674.1 or WP_002655112.1

34. Glycerol-3-phosphate acyltransferase (C12:0) (G3PAT120), EC 2.3.1.15
   Dodecanoyl-ACP (n-C12:0ACP) + Glycerol 3-phosphate → 1-dodecanoyl-sn-glycerol 3-phosphate + Acyl carrier protein  (cytosol)

35. 1-tetradecanoyl-sn-glycerol 3-phosphate O-acyltransferase (n-C12:0) (AGPAT120), EC 2.3.1.51
   1-dodecanoyl-sn-glycerol 3-phosphate + Dodecanoyl-ACP (n-C12:0ACP) → Acyl carrier protein + 1,2-didodecanoyl-sn-glycerol 3-phosphate  (cytosol)
   Genes: WP_002655358.1

36. Glycerol-3-phosphate acyltransferase (C14:0) (G3PAT140), EC 2.3.1.15
   Glycerol 3-phosphate + Myristoyl-ACP (n-C14:0ACP) → 1-tetradecanoyl-sn-glycerol 3-phosphate + Acyl carrier protein  (cytosol)

37. 1-tetradecanoyl-sn-glycerol 3-phosphate O-acyltransferase (n-C14:0) (AGPAT140), EC 2.3.1.51
   1-tetradecanoyl-sn-glycerol 3-phosphate + Myristoyl-ACP (n-C14:0ACP) → Acyl carrier protein + 1,2-ditetradecanoyl-sn-glycerol 3-phosphate  (cytosol)
   Genes: WP_002655358.1

38. Glycerol-3-phosphate acyltransferase (C14:1) (G3PAT141), EC 2.3.1.15
   Glycerol 3-phosphate + Cis-tetradec-7-enoyl-[acyl-carrier protein] (n-C14:1) → 1-tetradec-7-enoyl-sn-glycerol 3-phosphate + Acyl carrier protein  (cytosol)

39. 1-tetradec-7-enoyl-sn-glycerol 3-phosphate O-acyltransferase (n-C14:1) (AGPAT141), EC 2.3.1.51
   1-tetradec-7-enoyl-sn-glycerol 3-phosphate + Cis-tetradec-7-enoyl-[acyl-carrier protein] (n-C14:1) → Acyl carrier protein + 1,2-ditetradec-7-enoyl-sn-glycerol 3-phosphate  (cytosol)
   Genes: WP_002655358.1

40. Glycerol-3-phosphate acyltransferase (C16:0) (G3PAT160), EC 2.3.1.15
   Glycerol 3-phosphate + Palmitoyl-ACP (n-C16:0ACP) → 1-hexadecanoyl-sn-glycerol 3-phosphate + Acyl carrier protein  (cytosol)
   Genes: WP_002654416.1

41. 1-hexadecanoyl-sn-glycerol 3-phosphate O-acyltransferase (n-C16:0) (AGPAT160), EC 2.3.1.51
   1-hexadecanoyl-sn-glycerol 3-phosphate + Palmitoyl-ACP (n-C16:0ACP) → Acyl carrier protein + 1,2-dihexadecanoyl-sn-glycerol 3-phosphate  (cytosol)
   Genes: WP_002655358.1 or WP_081445003.1

42. Glycerol-3-phosphate acyltransferase (C16:1) (G3PAT161), EC 2.3.1.15
   Glycerol 3-phosphate + Cis-hexadec-9-enoyl-[acyl-carrier protein] (n-C16:1) → 1-hexadec-9-enoyl-sn-glycerol 3-phosphate + Acyl carrier protein  (cytosol)
   Genes: WP_002654416.1

43. 1-hexadec-7-enoyl-sn-glycerol 3-phosphate O-acyltransferase (n-C16:1) (AGPAT161), EC 2.3.1.51
   1-hexadec-9-enoyl-sn-glycerol 3-phosphate + Cis-hexadec-9-enoyl-[acyl-carrier protein] (n-C16:1) → Acyl carrier protein + 1,2-dihexadec-9-enoyl-sn-glycerol 3-phosphate  (cytosol)
   Genes: WP_002655358.1

44. Glycerol-3-phosphate acyltransferase (C18:0) (G3PAT180), EC 2.3.1.15
   Glycerol 3-phosphate + Octadecanoyl-ACP (n-C18:0ACP) → 1-octadecanoyl-sn-glycerol 3-phosphate + Acyl carrier protein  (cytosol)
   Genes: WP_002654416.1

45. 1-octadecanoyl-sn-glycerol 3-phosphate O-acyltransferase (n-C18:0) (AGPAT180), EC 2.3.1.51
   1-octadecanoyl-sn-glycerol 3-phosphate + Octadecanoyl-ACP (n-C18:0ACP) → Acyl carrier protein + 1,2-dioctadecanoyl-sn-glycerol 3-phosphate  (cytosol)
   Genes: WP_002655358.1

46. Glycerol-3-phosphate acyltransferase (C18:1) (G3PAT181), EC 2.3.1.15
   Glycerol 3-phosphate + Cis-octadec-11-enoyl-[acyl-carrier protein] (n-C18:1) → 1-octadec-11-enoyl-sn-glycerol 3-phosphate + Acyl carrier protein  (cytosol)
   Genes: WP_002654416.1

47. 1-octadec-7-enoyl-sn-glycerol 3-phosphate O-acyltransferase (n-C18:1) (AGPAT181), EC 2.3.1.51
   1-octadec-11-enoyl-sn-glycerol 3-phosphate + Cis-octadec-11-enoyl-[acyl-carrier protein] (n-C18:1) → Acyl carrier protein + 1,2-dioctadec-11-enoyl-sn-glycerol 3-phosphate  (cytosol)
   Genes: WP_002655358.1

48. CDP-diacylglycerol synthetase (n-C18:1) (DASYN181), EC 2.7.7.41
   CTP + H+ + 1,2-dioctadec-11-enoyl-sn-glycerol 3-phosphate → CDP-1,2-dioctadec-11-enoylglycerol + Diphosphate  (cytosol)
   Genes: WP_002652040.1 or WP_040352315.1 or WP_081444991.1

49. Phosphatidylglycerol synthase (n-C18:1) (PGSA181), EC 2.7.8.5
   CDP-1,2-dioctadec-11-enoylglycerol + Glycerol 3-phosphate → CMP + H+ + Phosphatidylglycerophosphate (dioctadec-11-enoyl, n-C18:1)  (cytosol)
   Genes: WP_002653036.1

50. Phosphatidate phosphatase (n-C18:1) (PAPA181)
   H2O + 1,2-dioctadec-11-enoyl-sn-glycerol 3-phosphate → 1,2-Diacyl-sn-glycerol (dioctadec-11-enoyl, n-C18:1) + Phosphate  (cytosol)

51. Diacylglycerol kinase (n-C18:1) (DAGK181)
   1,2-Diacyl-sn-glycerol (dioctadec-11-enoyl, n-C18:1) + ATP → ADP + H+ + 1,2-dioctadec-11-enoyl-sn-glycerol 3-phosphate  (cytosol)
   Genes: WP_002650659.1

52. Glycerol-3-phosphate dehydrogenase (NAD) (G3PD1), EC 1.1.1.94
   Glycerol 3-phosphate + NAD+ ⇌ Dihydroxyacetone phosphate + H+ + NADH  (cytosol)
   Genes: WP_002655146.1 or WP_081445046.1

53. Lysophospholipase L2 (2-acylglycerophosphoglycerol, n-C14:0) (LPLIPAL2G140)
   2-Acyl-sn-glycero-3-phosphoglycerol (n-C14:0) + H2O → Glycerophosphoglycerol + H+ + Tetradecanoate (n-C14:0)  (cytosol)

54. Glycerophosphodiester phosphodiesterase (Glycerophosphoglycerol) (GPDDA4), EC 3.1.4.46
   Glycerophosphoglycerol + H2O → Glycerol + Glycerol 3-phosphate + H+  (cytosol)
   Genes: WP_002655112.1

55. 2-acyl-glycerophospho-ethanolamine acyltransferase (n-C14:0) (2AGPEAT140)
   2-Acyl-sn-glycero-3-phosphoethanolamine (n-C14:0) + ATP + Tetradecanoate (n-C14:0) → AMP + Phosphatidylethanolamine (ditetradecanoyl, n-C14:0) + Diphosphate  (cytosol)
   Genes: WP_002654713.1 or WP_040352820.1

56. 2-acyl-glycerophospho-glycerol acyltransferase (n-C14:0) (2AGPGAT140)
   2-Acyl-sn-glycero-3-phosphoglycerol (n-C14:0) + ATP + Tetradecanoate (n-C14:0) → AMP + Phosphatidylglycerol (ditetradecanoyl, n-C14:0) + Diphosphate  (cytosol)
   Genes: WP_002654713.1 or WP_040352820.1

57. Lysophospholipase L2 (2-acylglycerophosphoglycerol, n-C14:1) (LPLIPAL2G141)
   2-Acyl-sn-glycero-3-phosphoglycerol (n-C14:1) + H2O → Glycerophosphoglycerol + H+ + Tetradecenoate (n-C14:1)  (cytosol)

58. Lysophospholipase L2 (2-acylglycerophosphoglycerol, n-C16:1) (LPLIPAL2G161)
   2-Acyl-sn-glycero-3-phosphoglycerol (n-C16:1) + H2O → Glycerophosphoglycerol + H+ + Hexadecenoate (n-C16:1)  (cytosol)

59. 2-acyl-glycerophospho-ethanolamine acyltransferase (n-C16:1) (2AGPEAT161)
   2-Acyl-sn-glycero-3-phosphoethanolamine (n-C16:1) + ATP + Hexadecenoate (n-C16:1) → AMP + Phosphatidylethanolamine (dihexadec-9enoyl, n-C16:1) + Diphosphate  (cytosol)
   Genes: WP_002654713.1 or WP_040352820.1

60. 2-acyl-glycerophospho-glycerol acyltransferase (n-C16:1) (2AGPGAT161)
   2-Acyl-sn-glycero-3-phosphoglycerol (n-C16:1) + ATP + Hexadecenoate (n-C16:1) → AMP + Phosphatidylglycerol (dihexadec-9-enoyl, n-C16:1) + Diphosphate  (cytosol)
   Genes: WP_002654713.1 or WP_040352820.1

61. Phosphatidate phosphatase (periplasmic, n-C14:0) (PAPA140pp)
   H2O + 1,2-ditetradecanoyl-sn-glycerol 3-phosphate → 1,2-Diacyl-sn-glycerol (ditetradecanoyl, n-C14:0) + Phosphate  (periplasm)

62. Phosphatidate phosphatase (periplasmic, n-C14:1) (PAPA141pp)
   H2O + 1,2-ditetradec-7-enoyl-sn-glycerol 3-phosphate → 1,2-Diacyl-sn-glycerol (ditetradec-7-enoyl, n-C14:1) + Phosphate  (periplasm)

63. Phosphatidylglycerol phosphate phosphatase (periplasm, n-C14:0) (PGPP120pp), EC 3.1.3.27
   H2O + Phosphatidylglycerophosphate (didodecanoyl, n-C12:0) → Phosphatidylglycerol (didodecanoyl, n-C12:0) + Phosphate  (periplasm)

64. Cardiolipin synthase (periplasmic, n-C12:0) (CLPNS120pp)
   2 Phosphatidylglycerol (didodecanoyl, n-C12:0) ⇌ Cardiolipin (tetradodecanoyl, n-C12:0) + Glycerol  (periplasm)
   Genes: WP_002652716.1

65. Cardiolipin hydrolase (periplasm, n-C12:0) (CLPNH120pp)
   Cardiolipin (tetradodecanoyl, n-C12:0) + H2O → H+ + 1,2-didodecanoyl-sn-glycerol 3-phosphate + Phosphatidylglycerol (didodecanoyl, n-C12:0)  (periplasm)

66. Phosphatidate phosphatase (periplasmic, n-C12:0) (PAPA120pp)
   H2O + 1,2-didodecanoyl-sn-glycerol 3-phosphate → 1,2-Diacyl-sn-glycerol (didodecanoyl, n-C12:0) + Phosphate  (periplasm)

67. Phospholipase A2 (phosphatidate, n-C12:0) (periplasm) (PLIPA2A120pp), EC 3.1.1.4
   H2O + 1,2-didodecanoyl-sn-glycerol 3-phosphate → 1-dodecanoyl-sn-glycerol 3-phosphate + Dodecanoate (n-C12:0) + H+  (periplasm)

68. Lysophospholipase L1 (2-acylglycerophosphotidate, n-C12:0) (periplasm) (LPLIPAL1A120pp), EC 3.1.1.5
   1-dodecanoyl-sn-glycerol 3-phosphate + H2O → Dodecanoate (n-C12:0) + Glycerol 3-phosphate + H+  (periplasm)
   Genes: WP_050769328.1

69. Phospholipase A1 (phosphatidylglycerol, n-C12:0) (periplasm) (PLIPA1G120pp)
   H2O + Phosphatidylglycerol (didodecanoyl, n-C12:0) → 2-Acyl-sn-glycero-3-phosphoglycerol (n-C12:0) + Dodecanoate (n-C12:0) + H+  (periplasm)

70. Cardiolipin synthase (periplasmic, n-C16:0) (CLPNS160pp)
   2 Phosphatidylglycerol (dihexadecanoyl, n-C16:0) ⇌ Cardiolipin (tetrahexadecanoyl, n-C16:0) + Glycerol  (periplasm)
   Genes: WP_002652716.1

71. Cardiolipin hydrolase (periplasm, n-C16:0) (CLPNH160pp)
   Cardiolipin (tetrahexadecanoyl, n-C16:0) + H2O → H+ + 1,2-dihexadecanoyl-sn-glycerol 3-phosphate + Phosphatidylglycerol (dihexadecanoyl, n-C16:0)  (periplasm)

72. Phosphatidate phosphatase (periplasmic, n-C16:0) (PAPA160pp), EC 3.1.3.4
   H2O + 1,2-dihexadecanoyl-sn-glycerol 3-phosphate → 1,2-Diacyl-sn-glycerol (dihexadecanoyl, n-C16:0) + Phosphate  (periplasm)

73. Phospholipase A2 (phosphatidate, n-C16:0) (periplasm) (PLIPA2A160pp), EC 3.1.1.4
   H2O + 1,2-dihexadecanoyl-sn-glycerol 3-phosphate → 1-hexadecanoyl-sn-glycerol 3-phosphate + H+ + Hexadecanoate (n-C16:0)  (periplasm)

74. Lysophospholipase L1 (2-acylglycerophosphotidate, n-C16:0) (periplasm) (LPLIPAL1A160pp), EC 3.1.1.5
   1-hexadecanoyl-sn-glycerol 3-phosphate + H2O → Glycerol 3-phosphate + H+ + Hexadecanoate (n-C16:0)  (periplasm)
   Genes: WP_050769328.1

75. Phospholipase A1 (phosphatidylglycerol, n-C16:0) (periplasm) (PLIPA1G160pp)
   H2O + Phosphatidylglycerol (dihexadecanoyl, n-C16:0) → 2-Acyl-sn-glycero-3-phosphoglycerol (n-C16:0) + H+ + Hexadecanoate (n-C16:0)  (periplasm)

76. Cardiolipin synthase (periplasmic, n-C16:1) (CLPNS161pp)
   2 Phosphatidylglycerol (dihexadec-9-enoyl, n-C16:1) ⇌ Cardiolipin (tetrahexadec-9-enoyl, n-C16:1) + Glycerol  (periplasm)
   Genes: WP_002652716.1

77. Cardiolipin hydrolase (periplasm, n-C16:1) (CLPNH161pp)
   Cardiolipin (tetrahexadec-9-enoyl, n-C16:1) + H2O → H+ + 1,2-dihexadec-9-enoyl-sn-glycerol 3-phosphate + Phosphatidylglycerol (dihexadec-9-enoyl, n-C16:1)  (periplasm)

78. Phosphatidate phosphatase (periplasmic, n-C16:1) (PAPA161pp)
   H2O + 1,2-dihexadec-9-enoyl-sn-glycerol 3-phosphate → 1,2-Diacyl-sn-glycerol (dihexadec-9-enoyl, n-C16:1) + Phosphate  (periplasm)

79. Phospholipase A1 (phosphatidylglycerol, n-C16:1) (periplasm) (PLIPA1G161pp)
   H2O + Phosphatidylglycerol (dihexadec-9-enoyl, n-C16:1) → 2-Acyl-sn-glycero-3-phosphoglycerol (n-C16:1) + H+ + Hexadecenoate (n-C16:1)  (periplasm)

80. Cardiolipin synthase (periplasmic, n-C18:0) (CLPNS180pp)
   2 Phosphatidylglycerol (dioctadecanoyl, n-C18:0) ⇌ Cardiolipin (tetraoctadecanoyl, n-C18:0) + Glycerol  (periplasm)
   Genes: WP_002652716.1

81. Cardiolipin hydrolase (periplasm, n-C18:0) (CLPNH180pp)
   Cardiolipin (tetraoctadecanoyl, n-C18:0) + H2O → H+ + 1,2-dioctadecanoyl-sn-glycerol 3-phosphate + Phosphatidylglycerol (dioctadecanoyl, n-C18:0)  (periplasm)

82. Phosphatidate phosphatase (periplasmic, n-C18:0) (PAPA180pp)
   H2O + 1,2-dioctadecanoyl-sn-glycerol 3-phosphate → 1,2-Diacyl-sn-glycerol (dioctadecanoyl, n-C18:0) + Phosphate  (periplasm)

83. Phospholipase A2 (phosphatidate, n-C18:0) (periplasm) (PLIPA2A180pp), EC 3.1.1.4
   H2O + 1,2-dioctadecanoyl-sn-glycerol 3-phosphate → 1-octadecanoyl-sn-glycerol 3-phosphate + H+ + Octadecanoate (n-C18:0)  (periplasm)

84. Lysophospholipase L1 (2-acylglycerophosphotidate, n-C18:0) (periplasm) (LPLIPAL1A180pp), EC 3.1.1.5
   1-octadecanoyl-sn-glycerol 3-phosphate + H2O → Glycerol 3-phosphate + H+ + Octadecanoate (n-C18:0)  (periplasm)
   Genes: WP_050769328.1

85. Phospholipase A1 (phosphatidylglycerol, n-C18:0) (periplasm) (PLIPA1G180pp)
   H2O + Phosphatidylglycerol (dioctadecanoyl, n-C18:0) → 2-Acyl-sn-glycero-3-phosphoglycerol (n-C18:0) + H+ + Octadecanoate (n-C18:0)  (periplasm)

86. Cardiolipin synthase (periplasmic, n-C18:1) (CLPNS181pp)
   2 Phosphatidylglycerol (dioctadec-11-enoyl, n-C18:1) ⇌ Cardiolipin (tetraoctadec-11-enoyl, n-C18:1) + Glycerol  (periplasm)
   Genes: WP_002652716.1

87. Cardiolipin hydrolase (periplasm, n-C18:1) (CLPNH181pp)
   Cardiolipin (tetraoctadec-11-enoyl, n-C18:1) + H2O → H+ + 1,2-dioctadec-11-enoyl-sn-glycerol 3-phosphate + Phosphatidylglycerol (dioctadec-11-enoyl, n-C18:1)  (periplasm)

88. Phosphatidate phosphatase (periplasmic, n-C18:1) (PAPA181pp)
   H2O + 1,2-dioctadec-11-enoyl-sn-glycerol 3-phosphate → 1,2-Diacyl-sn-glycerol (dioctadec-11-enoyl, n-C18:1) + Phosphate  (periplasm)

89. Phospholipase A2 (phosphatidate, n-C18:1) (periplasm) (PLIPA2A181pp)
   H2O + 1,2-dioctadec-11-enoyl-sn-glycerol 3-phosphate → 1-octadec-11-enoyl-sn-glycerol 3-phosphate + H+ + Octadecenoate (n-C18:1)  (periplasm)

90. Lysophospholipase L1 (2-acylglycerophosphotidate, n-C18:1) (periplasm) (LPLIPAL1A181pp)
   1-octadec-11-enoyl-sn-glycerol 3-phosphate + H2O → Glycerol 3-phosphate + H+ + Octadecenoate (n-C18:1)  (periplasm)
   Genes: WP_050769328.1

91. Phospholipase A1 (phosphatidylglycerol, n-C18:1) (periplasm) (PLIPA1G181pp)
   H2O + Phosphatidylglycerol (dioctadec-11-enoyl, n-C18:1) → 2-Acyl-sn-glycero-3-phosphoglycerol (n-C18:1) + H+ + Octadecenoate (n-C18:1)  (periplasm)

92. Phosphatidylglycerol phosphate phosphatase (periplasm, n-C14:0) (PGPP140pp)
   H2O + Phosphatidylglycerophosphate (ditetradecanoyl, n-C14:0) → Phosphatidylglycerol (ditetradecanoyl, n-C14:0) + Phosphate  (periplasm)

93. Phospholipase A1 (phosphatidylglycerol, n-C14:0) (periplasm) (PLIPA1G140pp)
   H2O + Phosphatidylglycerol (ditetradecanoyl, n-C14:0) → 2-Acyl-sn-glycero-3-phosphoglycerol (n-C14:0) + H+ + Tetradecanoate (n-C14:0)  (periplasm)

94. Phosphatidylglycerol phosphate phosphatase (periplasm, n-C14:1) (PGPP141pp)
   H2O + Phosphatidylglycerophosphate (ditetradec-7-enoyl, n-C14:1) → Phosphatidylglycerol (ditetradec-7-enoyl, n-C14:1) + Phosphate  (periplasm)

95. Phospholipase A1 (phosphatidylglycerol, n-C14:1) (periplasm) (PLIPA1G141pp)
   H2O + Phosphatidylglycerol (ditetradec-7-enoyl, n-C14:1) → 2-Acyl-sn-glycero-3-phosphoglycerol (n-C14:1) + H+ + Tetradecenoate (n-C14:1)  (periplasm)

96. Phosphatidylglycerol phosphate phosphatase (periplasm, n-C16:0) (PGPP160pp), EC 3.1.3.27
   H2O + Phosphatidylglycerophosphate (dihexadecanoyl, n-C16:0) → Phosphatidylglycerol (dihexadecanoyl, n-C16:0) + Phosphate  (periplasm)

97. Phosphatidylglycerol phosphate phosphatase (periplasm, n-C16:1) (PGPP161pp), EC 3.1.3.27
   H2O + Phosphatidylglycerophosphate (dihexadec-9-enoyl, n-C16:1) → Phosphatidylglycerol (dihexadec-9-enoyl, n-C16:1) + Phosphate  (periplasm)

98. Phosphatidylglycerol phosphate phosphatase (periplasm, n-C18:0) (PGPP180pp), EC 3.1.3.27
   H2O + Phosphatidylglycerophosphate (dioctadecanoyl, n-C18:0) → Phosphatidylglycerol (dioctadecanoyl, n-C18:0) + Phosphate  (periplasm)

99. Phosphatidylglycerol phosphate phosphatase (periplasm, n-C18:1) (PGPP181pp), EC 3.1.3.27
   H2O + Phosphatidylglycerophosphate (dioctadec-11-enoyl, n-C18:1) → Phosphatidylglycerol (dioctadec-11-enoyl, n-C18:1) + Phosphate  (periplasm)

100. Phospholipase A1 (phosphatidylethanolamine, n-C12:0) (periplasm) (PLIPA1E120pp)
   H2O + Phosphatidylethanolamine (didodecanoyl, n-C12:0) → 2-Acyl-sn-glycero-3-phosphoethanolamine (n-C12:0) + Dodecanoate (n-C12:0) + H+  (periplasm)

101. Phospholipase A1 (phosphatidylethanolamine, n-C14:0) (periplasm) (PLIPA1E140pp)
   H2O + Phosphatidylethanolamine (ditetradecanoyl, n-C14:0) → 2-Acyl-sn-glycero-3-phosphoethanolamine (n-C14:0) + H+ + Tetradecanoate (n-C14:0)  (periplasm)

102. Phospholipase A1 (phosphatidylethanolamine, n-C14:1) (periplasm) (PLIPA1E141pp)
   H2O + Phosphatidylethanolamine (ditetradec-7-enoyl, n-C14:1) → 2-Acyl-sn-glycero-3-phosphoethanolamine (n-C14:1) + H+ + Tetradecenoate (n-C14:1)  (periplasm)

103. Phospholipase A1 (phosphatidylethanolamine, n-C16:0) (periplasm) (PLIPA1E160pp), EC 3.1.1.32
   H2O + Phosphatidylethanolamine (dihexadecanoyl, n-C16:0) → 2-Acyl-sn-glycero-3-phosphoethanolamine (n-C16:0) + H+ + Hexadecanoate (n-C16:0)  (periplasm)

104. Phospholipase A1 (phosphatidylethanolamine, n-C16:1) (periplasm) (PLIPA1E161pp)
   H2O + Phosphatidylethanolamine (dihexadec-9enoyl, n-C16:1) → 2-Acyl-sn-glycero-3-phosphoethanolamine (n-C16:1) + H+ + Hexadecenoate (n-C16:1)  (periplasm)

105. Phospholipase A1 (phosphatidylethanolamine, n-C18:0) (periplasm) (PLIPA1E180pp), EC 3.1.1.32
   H2O + Phosphatidylethanolamine (dioctadecanoyl, n-C18:0) → 2-Acyl-sn-glycero-3-phosphoethanolamine (n-C18:0) + H+ + Octadecanoate (n-C18:0)  (periplasm)

106. Phospholipase A1 (phosphatidylethanolamine, n-C18:1) (periplasm) (PLIPA1E181pp)
   H2O + Phosphatidylethanolamine (dioctadec-11-enoyl, n-C18:1) → 2-Acyl-sn-glycero-3-phosphoethanolamine (n-C18:1) + H+ + Octadecenoate (n-C18:1)  (periplasm)

107. Phospholipase A2 (phosphatidylethanolamine, n-C18:0) (periplasm) (PLIPA2E180pp)
   H2O + Phosphatidylethanolamine (dioctadecanoyl, n-C18:0) → 1-Acyl-sn-glycero-3-phosphoethanolamine (n-C18:0) + H+ + Octadecanoate (n-C18:0)  (periplasm)

108. Lysophospholipase L1 (2-acylglycerophosphoethanolamine, n-C18:0) (periplasm) (LPLIPAL1E180pp)
   1-Acyl-sn-glycero-3-phosphoethanolamine (n-C18:0) + H2O → Sn-Glycero-3-phosphoethanolamine + H+ + Octadecanoate (n-C18:0)  (periplasm)
   Genes: WP_050769328.1

Genes: WP_002654713.1, WP_040352820.1, WP_002655358.1, WP_081445003.1, WP_040352854.1, WP_002652716.1, WP_002650659.1, WP_002652040.1, WP_040352315.1, WP_081444991.1, WP_002654416.1, WP_002655146.1, WP_081445046.1, WP_002651674.1, WP_002655112.1, WP_050769328.1, WP_002653036.1